L-methionine biosynthesis via de novo pathway in Rhizophagus irregularis DAOM 181602=DAOM 197198

Class: Amino-acid biosynthesis. Proteins placed by automatic annotation (unreviewed entries).

Sub-pathway: L-homoserine from L-aspartate
Step 2 of 3: aspartate-semialdehyde dehydrogenase (EC 1.2.1.11). Genes: GLOIN_2v1600279 (U9TVI7)
  L-aspartate 4-semialdehyde + phosphate + NADP(+) = 4-phospho-L-aspartate + NADPH + H(+) [RHEA:24284]
Step 3 of 3: homoserine dehydrogenase (EC 1.1.1.3). Genes: GLOIN_2v1617621 (U9U4A9)
  L-homoserine + NADP(+) = L-aspartate 4-semialdehyde + NADPH + H(+) [RHEA:15761]

Sub-pathway: L-methionine from L-homocysteine (MetH route)
Step 1 of 1: methionine synthase (EC 2.1.1.13). Genes: GLOIN_2v1463779 (A0A2P4PE14)
  (6S)-5-methyl-5,6,7,8-tetrahydrofolate + L-homocysteine = (6S)-5,6,7,8-tetrahydrofolate + L-methionine [RHEA:11172]

Not placed at a step:
Other members. Genes: GLOIN_2v1461367 (U9URJ4)
